putrescine biosynthesis II

Organism: Musa balbisiana
Source: MbalbisianaCyc enzyme list, placed on PMN pathways by enzyme name (computationally predicted pathway/genome database)

Reactions in order:
1. L-arginine + H+ => agmatine + CO2 (EC 4.1.1.19; ARGDECARBOX-RXN; location: periplasm (sensu Gram-negative Bacteria), cytosol)
   enzyme: arginine decarboxylase, biosynthetic, encoded by ITC1587_BCHR10_G29607, ITC1587_BCHR9_G27350, ITC1587_BCHR10_G30411, ITC1587_BCHRUN_RANDOM_G36214, ITC1587_BCHR1_G00736, ITC1587_BCHR2_G03387
2. H2O + agmatine => ammonium + N-carbamoylputrescine (EC 3.5.3.12; AGMATINE-DEIMINASE-RXN)
   enzyme: agmatine deaminase, encoded by ITC1587_BCHR9_G28101
3. 2 H+ + N-carbamoylputrescine + H2O => putrescine + CO2 + ammonium (EC 3.5.1.53; N-CARBAMOYLPUTRESCINE-AMIDASE-RXN)
   enzyme: N-carbamoylputrescine amidohydrolase, encoded by ITC1587_BCHR6_G16533

Genes (8): ITC1587_BCHR10_G29607, ITC1587_BCHR9_G27350, ITC1587_BCHR10_G30411, ITC1587_BCHRUN_RANDOM_G36214, ITC1587_BCHR1_G00736, ITC1587_BCHR2_G03387, ITC1587_BCHR9_G28101, ITC1587_BCHR6_G16533

Identifier: PWY-43
Pathway class: Putrescine Biosynthesis
Part of: superpathway of polyamine biosynthesis II
Linked pathways: putrescine -> spermidine biosynthesis I
Evidence in the reference record: computational

Summary (from the reference record of this pathway):
General Information: The polyamines (the most common of which are putrescine, spermidine and spermine) are a group of positively charged organic polycations that are involved in many biological processes, including binding to nucleic acids, stabilizing membranes, and stimulating several enzymes. In plants, polyamines have been involved in senescence and morphogenesis [PMID 11537482]. Their specific molecular functions in vivo are however not yet fully understood. putrescine and spermidine are found in all life forms, and spermine is found mostly in eukaryotes. putrescine is formed from L-arginine by arginine decarboxylase (ADC) (this pathway or, putatively, via putrescine biosynthesis I). [Note: putrescine can also be formed directly from L-ornithine by ornithine decarboxylase (ODC; EC 4.1.1.7). However, it has been shown in the literature that Arabidopsis thaliana most likely lacks enzymes catalyzing reaction EC 4.1.1.17 [PMID 11576438] (but is present in other plant species).] There are two flavors of the ADC pathway. In both cases L-arginine is first converted to agmatine by a biosynthetic arginine decarboxylase. However, in enterobacteria and mycobacteria agmatine is converted directly to putrescine by the enzyme agmatinase (this pathway), while in higher plants, Pseudomonas spp., Aeromonas spp., and lactic bacteria, agmatine is first hydrolyzed by agmatine deiminase into N-carbamoylputrescine and ammonia, and putrescine is formed by removal of the ureido group from N-carbamoylputrescine by the enzyme N-carbamoylputrescine amidohydrolase (this pathway).
